# Nutrient uptake > phosphorus assimilation > phosphate uptake > phosphate transporter (PHT1)

Organism: Capsicum annuum
Source: MapMan bin assignment (PLAZA 5.0)

Genes assigned to this bin (9):
- CAN.G589.11
- CAN.G638.59
- CAN.G896.12
- CAN.G1330.7
- CAN.G589.12
- CAN.G896.11
- CAN.G793.61
- CAN.G656.22
- CAN.G793.62

Identifier: 25.3.2.1
Parent bin: Nutrient uptake > phosphorus assimilation > phosphate uptake
